Fatty acid reduction for biolumincescence in Flavobacterium psychrolimnae

Class: Lipid metabolism. Proteins placed by automatic annotation (unreviewed entries).

Member: long-chain-fatty-acyl-CoA reductase (EC 1.2.1.50). Genes: DR980_00705 (A0A366B3Q2)
  a long-chain fatty aldehyde + NADP(+) + CoA = a long-chain fatty acyl-CoA + NADPH + H(+) [RHEA:15437]
